Pathway: Polycyclic aromatic hydrocarbon degradation - Paraburkholderia terrae
KEGG pathway pter00624
Organism: Paraburkholderia terrae (Prokaryotes > Bacteria > Betaproteobacteria > Paraburkholderia)
Projected from a reference pathway through KEGG orthologs, so not all of it need apply to this organism.
Class: Metabolism > Xenobiotics biodegradation and metabolism

[Reactions]
  Phthalate => cis-4,5-Dihydroxycyclohexa-1(6),2-diene-1,2-dicarboxylate. Phthalate + Oxygen + NADH + H+ <=> cis-4,5-Dihydroxycyclohexa-1(6),2-diene-1,2-dicarboxylate + NAD+ (R03630, EC 1.14.12.7). Catalysed by phthalate 4,5-dioxygenase: C2L65_44680.
  4,5-Dihydroxyphthalate => 3,4-Dihydroxybenzoate. 4,5-Dihydroxyphthalate <=> 3,4-Dihydroxybenzoate + CO2 (R01635, EC 4.1.1.55). Catalysed by 4,5-dihydroxyphthalate decarboxylase: C2L65_26855, C2L65_40380.
  3,4-Dihydroxybenzoate => 3-Carboxy-cis,cis-muconate. 3,4-Dihydroxybenzoate + Oxygen <=> 3-Carboxy-cis,cis-muconate (R01631, EC 1.13.11.3). Catalysed by protocatechuate 3,4-dioxygenase, alpha subunit: pcaG (C2L65_28015); protocatechuate 3,4-dioxygenase, beta subunit: pcaH (C2L65_28010).
  4-Hydroxyphthalate => 3-Hydroxybenzoate. 4-Hydroxyphthalate <=> 3-Hydroxybenzoate + CO2 (R05375, EC 4.1.1.55). Catalysed by 4,5-dihydroxyphthalate decarboxylase: C2L65_26855, C2L65_40380.
  Fluorene => Fluoren-9-ol. Fluorene + Oxygen + NADH + H+ <=> Fluoren-9-ol + NAD+ + H2O (R05422, EC 1.14.12.12, 1.14.12.-). Catalysed by naphthalene 1,2-dioxygenase ferredoxin component: C2L65_39090; naphthalene 1,2-dioxygenase ferredoxin reductase component: C2L65_39085.
  Fluorene => (+)-(3S,4R)-cis-3,4-Dihydroxy-3,4-dihydrofluorene. Fluorene + Oxygen + NADH + H+ <=> (+)-(3S,4R)-cis-3,4-Dihydroxy-3,4-dihydrofluorene + NAD+ (R05423, EC 1.14.12.12). Catalysed by naphthalene 1,2-dioxygenase ferredoxin component: C2L65_39090; naphthalene 1,2-dioxygenase ferredoxin reductase component: C2L65_39085.
  Anthracene => Anthracene-cis-1,2-dihydrodiol. Anthracene + Oxygen + NADH + H+ <=> Anthracene-cis-1,2-dihydrodiol + NAD+ (R07704, EC 1.14.12.12). Catalysed by naphthalene 1,2-dioxygenase ferredoxin component: C2L65_39090; naphthalene 1,2-dioxygenase ferredoxin reductase component: C2L65_39085.
  Benzo[a]pyrene => Benzo[a]pyrene-cis-9,10-dihydrodiol. Benzo[a]pyrene + Oxygen + NADH + H+ <=> Benzo[a]pyrene-cis-9,10-dihydrodiol + NAD+ (R09159, EC 1.14.12.12). Catalysed by naphthalene 1,2-dioxygenase ferredoxin component: C2L65_39090; naphthalene 1,2-dioxygenase ferredoxin reductase component: C2L65_39085.

[Compounds on the reference map, across all species]
Catechol; 3,4-Dihydroxybenzoate; 3-Hydroxybenzoate; Salicylate; 3-Carboxy-cis,cis-muconate; 3-(2-Hydroxyphenyl)propanoate; Indanone; Phthalate; Dihydrocoumarin; Naphthalene-1,2-diol; 2-Carboxybenzaldehyde; Phenanthrene-3,4-diol; 1-Hydroxy-2-naphthoate; 3,4-Dihydroxyphthalate; 4,5-Dihydroxyphthalate; (+)-cis-3,4-Dihydrophenanthrene-3,4-diol; 4-Carboxy-2-hydroxymuconate semialdehyde; cis-4,5-Dihydroxycyclohexa-1(6),2-diene-1,2-dicarboxylate; (3S,4R)-3,4-Dihydroxycyclohexa-1,5-diene-1,4-dicarboxylate; Terephthalate; 4-Hydroxyphthalate; Fluoren-9-ol; Fluoren-9-one; Benzo[a]pyrene; Fluorene; 3,4-Dihydroxyfluorene; 2-Hydroxy-4-(1-oxo-1,3-dihydro-2H-inden-2-ylidene)-but-2-enoic acid; 2-Formyl-1-indanone; 3-Hydroxy-1-indanone; (+)-(3S,4R)-cis-3,4-Dihydroxy-3,4-dihydrofluorene; 3,4-Dihydroxy-3,4-dihydro-9-fluorenone; 4-Hydroxy-9-fluorenone; 1,2-Dihydroxyfluorene; 2-Hydroxy-4-(2-oxo-1,3-dihydro-2H-inden-1-ylidene)but-2-enoic acid; 1-Formyl-2-indanone; 2-Indanone; 3-Isochromanone; Phenanthrene; 2-Hydroxy-2H-benzo[h]chromene-2-carboxylate; cis-4-(1'-Hydroxynaphth-2'-yl)-2-oxobut-3-enoate; 1-Hydroxy-2-naphthaldehyde; trans-9(S),10(S)-Dihydrodiolphenanthrene; Phenanthrene-9,10-oxide; 9-Hydroxyphenanthrene; Phenanthrene-1,2-oxide; 1-Phenanthrol; 1-Methoxyphenanthrene; Anthracene; Pyrene; 1-Hydroxypyrene; (3Z)-4-(2-Carboxyphenyl)-2-oxobut-3-enoate; Anthracene-cis-1,2-dihydrodiol; 1,2-Anthracenediol; Anthracene-9,10-dihydrodiol; 9,10-Dihydroxyanthracene; Anthraquinone; 1-Methoxy-2-hydroxyanthracene; 3-(2-Carboxyvinyl)naphthalene-2-carboxylic acid; 4-(3-Hydroxy-2-naphthyl)-2-oxobut-3-enoic acid; 6,7-Benzocoumarin; 3-Hydroxy-2-naphthoate; 2,3-Dihydroxynaphthalene; 3-[6-(Carboxymethylene)cyclohexa-2,4-dien-1-ylidene]-2-oxopropanate; 1,2-Dihydrophthalic acid; 1-Hydro-1,1a-dihydroxy-9-fluorenone; 2,3-Dihydroxy-2'-carboxybiphenyl; 2-Hydroxy-6-oxo-6-(2-carboxyphenyl)-hexa-2,4-dienoate; cis-4,5-Dihydroxy-4,5-dihydropyrene; 4,5-Dihydroxypyrene; Pyrene-4,5-dione; Phenanthrene-4,5-dicarboxylate; Phenanthrene-4-carboxylate; Pyrene-4,5-oxide; trans-4,5-Dihydroxy-4,5-dihydropyrene; cis-3,4-Phenanthrenedihydrodiol-4-carboxylate; Pyrene-1,6-dione; Pyrene-1,8-dione; 1-Methoxypyrene; 1,6-Dimethoxypyrene; 1-Hydroxy-6-methoxypyrene; 1-Methoxypyrene-6,7-oxide; 1,6-Dihydroxypyrene; 1,8-Dihydroxypyrene; 1-Hydroxypyrene-6,7-oxide; 1-Hydroxypyrene-7,8-oxide; Pyrene-1,2-oxide; 1-Pyrenylsulfate; Benzo[a]pyrene-cis-4,5-dihydrodiol; cis-4-(7-Hydroxtpyren-8-yl)-2-oxobut-3-enoate; cis-4-(8-Hydroxypyren-7-yl)-2-oxobut-3-enoate; 7,8-Dihydropyrene-8-carboxylate; 7,8-Dihydropyrene-7-carboxylate; Benzo[a]pyrene-cis-7,8-dihydrodiol; Benzo[a]pyrene-cis-9,10-dihydrodiol; 4,5-Chrysenedicarboxylate; 9,10-Dihydroxybenzo[a]pyrene; 4,5-Dihydroxybenzo[a]pyrene; 11,12-Dihydroxybenzo[a]pyrene; 10-Oxabenzo[def]chrysen-9-one; 5-Chrysenecarboxylate; 4-Chrysenecarboxylate; Benzo[a]pyrene-cis-11,12-dihydrodiol; Benzo[a]pyrene-trans-11,12-dihydrodiol; Benzo[a]pyrene-11,12-epoxide; Phthalate 3,4-cis-dihydrodiol; 4-(2-Hydroxyethoxycarbonyl)benzoate; Poly(ethylene terephthalate)

[Related pathways]
  Benzoate degradation; Naphthalene degradation
